Amino acid metabolism > biosynthesis > glutamate family > glutamate-derived amino acids > arginine
Micromonas commoda, MapMan bin assignment (PLAZA 5.0)

Identifier: 4.1.1.1.2
Parent bin: Amino acid metabolism > biosynthesis > glutamate family > glutamate-derived amino acids
Child terms with annotated genes: Amino acid metabolism > biosynthesis > glutamate family > glutamate-derived amino acids > arginine > carbamoyl phosphate synthetase heterodimer (2); Amino acid metabolism > biosynthesis > glutamate family > glutamate-derived amino acids > arginine > ornithine carbamoyltransferase (1); Amino acid metabolism > biosynthesis > glutamate family > glutamate-derived amino acids > arginine > argininosuccinate synthetase (1); Amino acid metabolism > biosynthesis > glutamate family > glutamate-derived amino acids > arginine > argininosuccinate lyase (1)

Amino acid metabolism > biosynthesis > glutamate family > glutamate-derived amino acids > arginine > carbamoyl phosphate synthetase heterodimer (2):
MCO05G701 MCO07G210

Amino acid metabolism > biosynthesis > glutamate family > glutamate-derived amino acids > arginine > ornithine carbamoyltransferase (1):
MCO01G430

Amino acid metabolism > biosynthesis > glutamate family > glutamate-derived amino acids > arginine > argininosuccinate synthetase (1):
MCO08G094

Amino acid metabolism > biosynthesis > glutamate family > glutamate-derived amino acids > arginine > argininosuccinate lyase (1):
MCO11G430
